Fatty acid degradation - Xanthomonas hortorum pv. gardneri
KEGG pathway xga00071
Organism: Xanthomonas hortorum pv. gardneri (Prokaryotes > Bacteria > other Gammaproteobacteria > Xanthomonas)
Derived from the reference map by orthology, which does not show that the pathway is active here.
Class: Metabolism > Lipid metabolism

beta-Oxidation (module M00087, complete in this genome)
Step 1: Palmitoyl-CoA => trans-Hexadec-2-enoyl-CoA. Palmitoyl-CoA + FAD <=> trans-Hexadec-2-enoyl-CoA + FADH2 (R01279, EC 1.3.99.-). Catalysed by acyl-CoA dehydrogenase: fadE (BI317_17210).
Step 2: trans-Hexadec-2-enoyl-CoA <=> (S)-3-Hydroxyhexadecanoyl-CoA. (S)-3-Hydroxyhexadecanoyl-CoA <=> trans-Hexadec-2-enoyl-CoA + H2O (R04738, EC 4.2.1.17). Catalysed by 3-hydroxyacyl-CoA dehydrogenase / enoyl-CoA hydratase / 3-hydroxybutyryl-CoA epimerase: BI317_07730.
Step 3: (S)-3-Hydroxyhexadecanoyl-CoA <=> 3-Oxopalmitoyl-CoA. (S)-3-Hydroxyhexadecanoyl-CoA + NAD+ <=> 3-Oxopalmitoyl-CoA + NADH + H+ (R04737, EC 1.1.1.35). Catalysed by 3-hydroxyacyl-CoA dehydrogenase / enoyl-CoA hydratase / 3-hydroxybutyryl-CoA epimerase: BI317_07730; 3-hydroxyacyl-CoA dehydrogenase: BI317_12720.
Step 4: 3-Oxopalmitoyl-CoA <=> Tetradecanoyl-CoA + Acetyl-CoA. Tetradecanoyl-CoA + Acetyl-CoA <=> CoA + 3-Oxopalmitoyl-CoA (R03991, EC 2.3.1.16). Catalysed by acetyl-CoA acyltransferase: BI317_12725.
Step 5: Tetradecanoyl-CoA => trans-Tetradec-2-enoyl-CoA. Tetradecanoyl-CoA + FAD <=> trans-Tetradec-2-enoyl-CoA + FADH2 (R03990, EC 1.3.99.-). Catalysed by acyl-CoA dehydrogenase: fadE.
Step 6: trans-Tetradec-2-enoyl-CoA <=> (S)-3-Hydroxytetradecanoyl-CoA. (S)-3-Hydroxytetradecanoyl-CoA <=> trans-Tetradec-2-enoyl-CoA + H2O (R04740, EC 4.2.1.17). Catalysed by 3-hydroxyacyl-CoA dehydrogenase / enoyl-CoA hydratase / 3-hydroxybutyryl-CoA epimerase: BI317_07730.
Step 7: (S)-3-Hydroxytetradecanoyl-CoA <=> 3-Oxotetradecanoyl-CoA. (S)-3-Hydroxytetradecanoyl-CoA + NAD+ <=> 3-Oxotetradecanoyl-CoA + NADH (R04739, EC 1.1.1.35). Catalysed by 3-hydroxyacyl-CoA dehydrogenase / enoyl-CoA hydratase / 3-hydroxybutyryl-CoA epimerase: BI317_07730; 3-hydroxyacyl-CoA dehydrogenase: BI317_12720.
Step 8: 3-Oxotetradecanoyl-CoA <=> Lauroyl-CoA + Acetyl-CoA. Lauroyl-CoA + Acetyl-CoA <=> CoA + 3-Oxotetradecanoyl-CoA (R03858, EC 2.3.1.16). Catalysed by acetyl-CoA acyltransferase: BI317_12725.
Step 9: Lauroyl-CoA => 2-trans-Dodecenoyl-CoA. Lauroyl-CoA + FAD <=> 2-trans-Dodecenoyl-CoA + FADH2 (R03857, EC 1.3.99.-). Catalysed by acyl-CoA dehydrogenase: fadE.
Step 10: 2-trans-Dodecenoyl-CoA <=> (S)-3-Hydroxydodecanoyl-CoA. (S)-3-Hydroxydodecanoyl-CoA <=> 2-trans-Dodecenoyl-CoA + H2O (R04170, EC 4.2.1.17). Catalysed by 3-hydroxyacyl-CoA dehydrogenase / enoyl-CoA hydratase / 3-hydroxybutyryl-CoA epimerase: BI317_07730.
Step 11: (S)-3-Hydroxydodecanoyl-CoA <=> 3-Oxododecanoyl-CoA. (S)-3-Hydroxydodecanoyl-CoA + NAD+ <=> 3-Oxododecanoyl-CoA + NADH + H+ (R04741, EC 1.1.1.35). Catalysed by 3-hydroxyacyl-CoA dehydrogenase / enoyl-CoA hydratase / 3-hydroxybutyryl-CoA epimerase: BI317_07730; 3-hydroxyacyl-CoA dehydrogenase: BI317_12720.
Step 12: 3-Oxododecanoyl-CoA <=> Decanoyl-CoA + Acetyl-CoA. Decanoyl-CoA + Acetyl-CoA <=> CoA + 3-Oxododecanoyl-CoA (R04742, EC 2.3.1.16). Catalysed by acetyl-CoA acyltransferase: BI317_12725.
Step 13: Decanoyl-CoA => trans-Dec-2-enoyl-CoA. Decanoyl-CoA + FAD <=> trans-Dec-2-enoyl-CoA + FADH2 (R04754, EC 1.3.99.-). Catalysed by acyl-CoA dehydrogenase: fadE.
Step 14: trans-Dec-2-enoyl-CoA <=> (S)-Hydroxydecanoyl-CoA. (S)-Hydroxydecanoyl-CoA <=> trans-Dec-2-enoyl-CoA + H2O (R04744, EC 4.2.1.17). Catalysed by 3-hydroxyacyl-CoA dehydrogenase / enoyl-CoA hydratase / 3-hydroxybutyryl-CoA epimerase: BI317_07730.
Step 15: (S)-Hydroxydecanoyl-CoA <=> 3-Oxodecanoyl-CoA. (S)-Hydroxydecanoyl-CoA + NAD+ <=> 3-Oxodecanoyl-CoA + NADH + H+ (R04743, EC 1.1.1.35). Catalysed by 3-hydroxyacyl-CoA dehydrogenase: BI317_12720.
Step 16: 3-Oxodecanoyl-CoA <=> Octanoyl-CoA + Acetyl-CoA. Octanoyl-CoA + Acetyl-CoA <=> CoA + 3-Oxodecanoyl-CoA (R03778, EC 2.3.1.16). Catalysed by acetyl-CoA acyltransferase: BI317_12725.
Step 17: Octanoyl-CoA => trans-Oct-2-enoyl-CoA. Octanoyl-CoA + FAD <=> trans-Oct-2-enoyl-CoA + FADH2 (R03777, EC 1.3.99.-). Catalysed by acyl-CoA dehydrogenase: fadE.
Step 18: trans-Oct-2-enoyl-CoA <=> (S)-3-Hydroxyoctanoyl-CoA. (S)-3-Hydroxyoctanoyl-CoA <=> trans-Oct-2-enoyl-CoA + H2O (R04746, EC 4.2.1.17). Catalysed by 3-hydroxyacyl-CoA dehydrogenase / enoyl-CoA hydratase / 3-hydroxybutyryl-CoA epimerase: BI317_07730.
Step 19: (S)-3-Hydroxyoctanoyl-CoA <=> 3-Oxooctanoyl-CoA. (S)-3-Hydroxyoctanoyl-CoA + NAD+ <=> 3-Oxooctanoyl-CoA + NADH + H+ (R04745, EC 1.1.1.35). Catalysed by 3-hydroxyacyl-CoA dehydrogenase / enoyl-CoA hydratase / 3-hydroxybutyryl-CoA epimerase: BI317_07730; 3-hydroxyacyl-CoA dehydrogenase: BI317_12720.
Step 20: 3-Oxooctanoyl-CoA <=> Hexanoyl-CoA + Acetyl-CoA. Hexanoyl-CoA + Acetyl-CoA <=> CoA + 3-Oxooctanoyl-CoA (R04747, EC 2.3.1.16). Catalysed by acetyl-CoA acyltransferase: BI317_12725.
Step 21: Hexanoyl-CoA => trans-Hex-2-enoyl-CoA. Hexanoyl-CoA + FAD <=> trans-Hex-2-enoyl-CoA + FADH2 (R04751, EC 1.3.99.-). Catalysed by acyl-CoA dehydrogenase: fadE.
Step 22: trans-Hex-2-enoyl-CoA <=> (S)-Hydroxyhexanoyl-CoA. (S)-Hydroxyhexanoyl-CoA <=> trans-Hex-2-enoyl-CoA + H2O (R04749, EC 4.2.1.17). Catalysed by 3-hydroxyacyl-CoA dehydrogenase / enoyl-CoA hydratase / 3-hydroxybutyryl-CoA epimerase: BI317_07730.
Step 23: (S)-Hydroxyhexanoyl-CoA <=> 3-Oxohexanoyl-CoA. (S)-Hydroxyhexanoyl-CoA + NAD+ <=> 3-Oxohexanoyl-CoA + NADH + H+ (R04748, EC 1.1.1.35). Catalysed by 3-hydroxyacyl-CoA dehydrogenase / enoyl-CoA hydratase / 3-hydroxybutyryl-CoA epimerase: BI317_07730; 3-hydroxyacyl-CoA dehydrogenase: BI317_12720.
Step 24: 3-Oxohexanoyl-CoA <=> Butanoyl-CoA + Acetyl-CoA. Acetyl-CoA + Butanoyl-CoA <=> CoA + 3-Oxohexanoyl-CoA (R01177, EC 2.3.1.16, 2.3.1.9). Catalysed by acetyl-CoA C-acetyltransferase: BI317_07895, BI317_23720; acetyl-CoA acyltransferase: BI317_12725.
Step 25: Butanoyl-CoA => Crotonoyl-CoA. Butanoyl-CoA + FAD <=> FADH2 + Crotonoyl-CoA (R01175, EC 1.3.99.-). Catalysed by acyl-CoA dehydrogenase: fadE.
Step 26: Crotonoyl-CoA <=> (S)-3-Hydroxybutanoyl-CoA. (S)-3-Hydroxybutanoyl-CoA <=> Crotonoyl-CoA + H2O (R03026, EC 4.2.1.17). Catalysed by 3-hydroxyacyl-CoA dehydrogenase / enoyl-CoA hydratase / 3-hydroxybutyryl-CoA epimerase: BI317_07730.
Step 27: (S)-3-Hydroxybutanoyl-CoA <=> Acetoacetyl-CoA. (S)-3-Hydroxybutanoyl-CoA + NAD+ <=> Acetoacetyl-CoA + NADH + H+ (R01975, EC 1.1.1.35). Catalysed by 3-hydroxyacyl-CoA dehydrogenase / enoyl-CoA hydratase / 3-hydroxybutyryl-CoA epimerase: BI317_07730; 3-hydroxyacyl-CoA dehydrogenase: BI317_12720.
Step 28: Acetoacetyl-CoA <=> Acetyl-CoA. 2 Acetyl-CoA <=> CoA + Acetoacetyl-CoA (R00238, EC 2.3.1.16, 2.3.1.9). Catalysed by acetyl-CoA C-acetyltransferase: BI317_07895, BI317_23720; acetyl-CoA acyltransferase: BI317_12725.

Further reactions
* Hexadecanoic acid <=> Palmitoyl-CoA. ATP + Hexadecanoic acid + CoA <=> AMP + Palmitoyl-CoA + Diphosphate (R01280, EC 6.2.1.3). Catalysed by long-chain-fatty-acid---CoA ligase: BI317_13365.
* (S)-3-Hydroxybutanoyl-CoA <=> (R)-3-Hydroxybutanoyl-CoA (R03276, EC 5.1.2.3). Catalysed by 3-hydroxyacyl-CoA dehydrogenase / enoyl-CoA hydratase / 3-hydroxybutyryl-CoA epimerase: BI317_07730.
* Glutaryl-CoA => Crotonoyl-CoA. Glutaryl-CoA + FAD <=> FADH2 + Crotonoyl-CoA + CO2 (R02487, EC 1.3.8.6). Catalysed by glutaryl-CoA dehydrogenase: BI317_08625.
* Primary alcohol <=> Aldehyde. Primary alcohol + NAD+ <=> Aldehyde + NADH + H+ (R00623, EC 1.1.1.1). Catalysed by S-(hydroxymethyl)glutathione dehydrogenase / alcohol dehydrogenase: BI317_19790, BI317_20215; alcohol dehydrogenase, propanol-preferring: BI317_00930.
* Aldehyde <=> Fatty acid. Aldehyde + NAD+ + H2O <=> Fatty acid + NADH + H+ (R00631, EC 1.2.1.3). Catalysed by aldehyde dehydrogenase (NAD+): BI317_05230.

Modules complete in this genome
* beta-Oxidation, acyl-CoA synthesis (M00086)
* beta-Oxidation (M00087)
